Organism: Fragaria vesca subsp. Vesca
Source: Fvesca_vescaCyc enzyme list, placed on PMN pathways by enzyme name (computationally predicted pathway/genome database)

Reactions in order:
1. a [glycerolipid]-linoleate + 2 ferrocytochrome b5 + dioxygen + 2 H+ => a [glycerolipid]-vernolate + 2 ferricytochrome b5 + H2O (EC 1.14.18)
   enzyme: linoleate 12-epoxygenase, encoded by FvH4_7g05960, FvH4_4g17150, FvH4_6g28770

Genes (3): FvH4_7g05960, FvH4_4g17150, FvH4_6g28770

Pathway name: vernolate biosynthesis I

Identifier: PWY-6014
Synonyms: vernolic acid biosynthesis I
Pathway class: Vernolate Biosynthesis
Linked pathways: a [glycerolipid]-linoleate -> linoleate biosynthesis I (plants)
Evidence in the reference record: computational

Summary (from the reference record of this pathway):
Vernolic acid is an unusual fatty acid containing an epoxy bond. It was found in high concentration in seed oils of the Vernonia sp, Crepis palaestina as well as Euphorbia lagascae (from 60 up to 75%). Epoxy fatty acids are widely used as plastisizers. Divergent classes of enzymes have been reported to catalyze the synthesis of vernolic acid from linoleic acid. In developing seeds of Euphorbia lagascae, the epoxidation reaction can be catalyzed by a cytochrome P450 which acts on linoleic acid bound to phosphatidylcholine [PMID 8489257] as well as on free linoleic acids [PMID 8267615]. A peroxygenase was also reported in this plant to epoxidize free linoleic acid to vernolic acid [PMID 8267615]. In contrast, in Crepis palaestina, a fatty acid desaturase-like enzyme is involved [PMID 9572738].
